Organism: Mesocricetus auratus. Proteins placed by automatic annotation (unreviewed entries).

Sub-pathway: myo-inositol from D-glucose 6-phosphate
Step 1 of 2: inositol-3-phosphate synthase (EC 5.5.1.4). Genes: Isyna1 (A0A1U7R2K7)
  D-glucose 6-phosphate = 1D-myo-inositol 3-phosphate [RHEA:10716]
Step 2 of 2: inositol-phosphate phosphatase (EC 3.1.3.25). Genes: Impa2 (A0A1U7QWN1)
  a myo-inositol phosphate + H2O = myo-inositol + phosphate [RHEA:24056]
Step 2 of 2: inositol-phosphate phosphatase (EC 3.1.3.25); D-galactose 1-phosphate phosphatase (EC 3.1.3.94). Genes: Impa1 (A0A1U7QIL1)
  a myo-inositol phosphate + H2O = myo-inositol + phosphate [RHEA:24056]
  1D-myo-inositol 1-phosphate + H2O = myo-inositol + phosphate [RHEA:27670]
  glycerol 2-phosphate + H2O = glycerol + phosphate [RHEA:13105]
  1D-myo-inositol 4-phosphate + H2O = myo-inositol + phosphate [RHEA:30735]
  alpha-D-glucose 1-phosphate + H2O = D-glucose + phosphate [RHEA:19933]
  1D-myo-inositol 2-phosphate + H2O = myo-inositol + phosphate [RHEA:44152]
  1D-myo-inositol 6-phosphate + H2O = myo-inositol + phosphate [RHEA:44160]
  1D-myo-inositol 3-phosphate + H2O = myo-inositol + phosphate [RHEA:30739]
  alpha-D-galactose 1-phosphate + H2O = D-galactose + phosphate [RHEA:29315]
  1D-myo-inositol 5-phosphate + H2O = myo-inositol + phosphate [RHEA:44156]
  adenosine 2'-phosphate + H2O = adenosine + phosphate [RHEA:37343]
  beta-D-fructose 1-phosphate + H2O = D-fructose + phosphate [RHEA:35603]
  scyllo-inositol 1-phosphate + H2O = scyllo-inositol + phosphate [RHEA:82131]
  D-glucose 6-phosphate + H2O = D-glucose + phosphate [RHEA:16689]

Pathway: myo-inositol biosynthesis (polyol metabolism) in Mesocricetus auratus.
